Pathway: Carbon fixation pathways in prokaryotes - Massilia endophytica
KEGG pathway meny00720
Organism: Massilia endophytica (Prokaryotes > Bacteria > Betaproteobacteria > Massilia)
Projected from a reference pathway through KEGG orthologs, so not all of it need apply to this organism.
Class: Metabolism > Energy metabolism

[Reductive citrate cycle (Arnon-Buchanan cycle) (module M00173, partly present)]
1) Acetyl-CoA => Pyruvate. Reaction R01196 or R10866. No gene is listed for this step.
2) Pyruvate => Phosphoenolpyruvate. ATP + Pyruvate + H2O <=> AMP + Phosphoenolpyruvate + Orthophosphate (R00199, EC 2.7.9.2). Catalysed by pyruvate, water dikinase: ppsA (LSQ66_10405).
3) Phosphoenolpyruvate => Oxaloacetate. Orthophosphate + Oxaloacetate <=> H2O + Phosphoenolpyruvate + CO2 (R00345, EC 4.1.1.31). Catalysed by phosphoenolpyruvate carboxylase: ppc (LSQ66_05475).
4) Oxaloacetate => (S)-Malate. (S)-Malate + NAD+ <=> Oxaloacetate + NADH + H+ (R00342, EC 1.1.1.37). Catalysed by malate dehydrogenase: LSQ66_14020.
5) (S)-Malate <=> Fumarate. (S)-Malate <=> Fumarate + H2O (R01082, EC 4.2.1.2). Catalysed by fumarate hydratase, class I: LSQ66_02680; fumarate hydratase, class II: fumC (LSQ66_03280).
6) Fumarate <=> Succinate. Quinone + Succinate <=> Hydroquinone + Fumarate (R02164, EC 1.3.5.1). Catalysed by succinate dehydrogenase flavoprotein subunit: sdhA (LSQ66_14000); succinate dehydrogenase iron-sulfur subunit: LSQ66_13995; succinate dehydrogenase cytochrome b subunit: sdhC (LSQ66_14010); succinate dehydrogenase membrane anchor subunit: sdhD (LSQ66_14005).
7) Succinate => Succinyl-CoA. ATP + Succinate + CoA <=> ADP + Orthophosphate + Succinyl-CoA (R00405, EC 6.2.1.5). Catalysed by succinyl-CoA synthetase alpha subunit: sucD (LSQ66_18890); succinyl-CoA synthetase beta subunit: sucC (LSQ66_18895).
8) Succinyl-CoA => 2-Oxoglutarate. Reaction R01197. No gene is listed for this step.
9) 2-Oxoglutarate => Isocitrate. Isocitrate + NADP+ <=> 2-Oxoglutarate + CO2 + NADPH + H+ (R00267, EC 1.1.1.42). Catalysed by isocitrate dehydrogenase: icd (LSQ66_04120).
10) Isocitrate => cis-Aconitate. Isocitrate <=> cis-Aconitate + H2O (R01900, EC 4.2.1.3). Catalysed by aconitate hydratase A / 2-methylisocitrate dehydratase: acnA (LSQ66_14035).
11) cis-Aconitate => Citrate. Citrate <=> cis-Aconitate + H2O (R01325, EC 4.2.1.3). Catalysed by aconitate hydratase A / 2-methylisocitrate dehydratase: acnA.
12) Citrate => (3S)-Citryl-CoA. Reaction R01322. No gene is listed for this step.
13) (3S)-Citryl-CoA => Oxaloacetate + Acetyl-CoA. Reaction R00354. No gene is listed for this step.

[Further reactions]
  Acetyl-CoA => Malonyl-CoA. ATP + Acetyl-CoA + HCO3- <=> ADP + Orthophosphate + Malonyl-CoA (R00742, EC 6.4.1.2). Catalysed by acetyl-CoA carboxylase, biotin carboxylase subunit: accC (LSQ66_17935); acetyl-CoA carboxylase carboxyl transferase subunit alpha: LSQ66_06680; acetyl-CoA carboxylase carboxyl transferase subunit beta: accD (LSQ66_14630); acetyl-CoA carboxylase biotin carboxyl carrier protein: accB (LSQ66_17930).
  3-Methylfumaryl-CoA => (3S)-Citramalyl-CoA. 3-Methylfumaryl-CoA + H2O <=> (3S)-Citramalyl-CoA (R09282, EC 4.2.1.153). Catalysed by 3-methylfumaryl-CoA hydratase: LSQ66_05930.
  Acetoacetyl-CoA => Acetyl-CoA. 2 Acetyl-CoA <=> CoA + Acetoacetyl-CoA (R00238, EC 2.3.1.9). Catalysed by acetyl-CoA C-acetyltransferase: LSQ66_02040, LSQ66_21205, LSQ66_22505.
  10-Formyltetrahydrofolate => 5,10-Methenyltetrahydrofolate. 5,10-Methenyltetrahydrofolate + H2O <=> 10-Formyltetrahydrofolate + H+ (R01655, EC 3.5.4.9). Catalysed by methylenetetrahydrofolate dehydrogenase (NADP+) / methenyltetrahydrofolate cyclohydrolase: folD (LSQ66_16290).
  5,10-Methenyltetrahydrofolate => 5,10-Methylenetetrahydrofolate. 5,10-Methylenetetrahydrofolate + NADP+ <=> 5,10-Methenyltetrahydrofolate + NADPH (R01220, EC 1.5.1.5). Catalysed by methylenetetrahydrofolate dehydrogenase (NADP+) / methenyltetrahydrofolate cyclohydrolase: folD.
  5,10-Methylenetetrahydrofolate => 5-Methyltetrahydrofolate. 5-Methyltetrahydrofolate + NAD+ <=> 5,10-Methylenetetrahydrofolate + NADH + H+ (R07168, EC 1.5.1.54). Catalysed by methylenetetrahydrofolate reductase (NADH): metF (LSQ66_20420).
  Acetate => Acetyl-CoA. ATP + Acetate + CoA <=> AMP + Diphosphate + Acetyl-CoA (R00235, EC 6.2.1.1). Catalysed by acetyl-CoA synthetase: acs (LSQ66_02695).
